Chorismate biosynthesis in Corynebacterium kutscheri

Class: Metabolic intermediate biosynthesis. Proteins placed by automatic annotation (unreviewed entries).

Sub-pathway: chorismate from D-erythrose 4-phosphate and phosphoenolpyruvate
Step 1 of 7: 3-deoxy-7-phosphoheptulonate synthase (EC 2.5.1.54). Genes: aroG (UL82_07070, A0A0F6R2D3)
  D-erythrose 4-phosphate + phosphoenolpyruvate + H2O = 7-phospho-2-dehydro-3-deoxy-D-arabino-heptonate + phosphate [RHEA:14717]
Step 2 of 7: 3-dehydroquinate synthase (EC 4.2.3.4). Genes: aroB (UL82_05710, A0A0F6QZR2)
  7-phospho-2-dehydro-3-deoxy-D-arabino-heptonate = 3-dehydroquinate + phosphate [RHEA:21968]
Step 3 of 7: 3-dehydroquinate dehydratase (EC 4.2.1.10). Genes: aroQ (UL82_05705, A0A0F6TD06)
  3-dehydroquinate = 3-dehydroshikimate + H2O [RHEA:21096]
Step 4 of 7: shikimate dehydrogenase (NADP(+)) (EC 1.1.1.25). Genes: aroE (UL82_05730, A0A0F6TDK0)
  shikimate + NADP(+) = 3-dehydroshikimate + NADPH + H(+) [RHEA:17737]
Step 5 of 7: shikimate kinase (EC 2.7.1.71). Genes: aroK (UL82_05715, A0A0F6R1Z0)
  shikimate + ATP = 3-phosphoshikimate + ADP + H(+) [RHEA:13121]
Step 6 of 7: 3-phosphoshikimate 1-carboxyvinyltransferase (EC 2.5.1.19). Genes: aroA (UL82_02465, A0A0F6R0Y2)
  3-phosphoshikimate + phosphoenolpyruvate = 5-O-(1-carboxyvinyl)-3-phosphoshikimate + phosphate [RHEA:21256]
Step 7 of 7: chorismate synthase (EC 4.2.3.5). Genes: aroC (UL82_05720, A0A0F6TD46)
  5-O-(1-carboxyvinyl)-3-phosphoshikimate = chorismate + phosphate [RHEA:21020]
